pyridoxal 5'-phosphate salvage I

Organism: Zea mays CML228
Source: MaizeGDB_E2P2_CML228 E2P2 pathway table (computationally predicted pathway/genome database)

Steps:
1. H+ + NADPH + pyridoxal <=> NADP+ + pyridoxine (EC 1.1.1.65; PYRIDOXINE-4-DEHYDROGENASE-RXN)
   enzyme: pyridoxine 4-dehydrogenase, encoded by Zm00022ab078440, Zm00022ab096970, Zm00022ab119130, Zm00022ab222580
2. ATP + pyridoxine => H+ + ADP + pyridoxine 5'-phosphate (EC 2.7.1.35; PNKIN-RXN)
   enzyme: pyridoxal kinase, encoded by Zm00022ab032220, Zm00022ab136830
3. dioxygen + pyridoxine 5'-phosphate => hydrogen peroxide + pyridoxal 5'-phosphate (EC 1.4.3.5; PNPOXI-RXN)
   enzyme: pyridoxal 5'-phosphate synthase, encoded by Zm00022ab001300, Zm00022ab018030, Zm00022ab028810, Zm00022ab101090
4. ATP + pyridoxamine => H+ + ADP + pyridoxamine 5'-phosphate (EC 2.7.1.35; PYRAMKIN-RXN)
   no enzyme is linked to this step in the database
5. dioxygen + H2O + pyridoxamine 5'-phosphate => ammonium + hydrogen peroxide + pyridoxal 5'-phosphate (EC 1.4.3.5; PMPOXI-RXN)
   no enzyme is linked to this step in the database
6. pyridoxal + ATP => pyridoxal 5'-phosphate + H+ + ADP (EC 2.7.1.35; PYRIDOXKIN-RXN)
   no enzyme is linked to this step in the database

Genes (10): Zm00022ab078440, Zm00022ab096970, Zm00022ab119130, Zm00022ab222580, Zm00022ab032220, Zm00022ab136830, Zm00022ab001300, Zm00022ab018030, Zm00022ab028810, Zm00022ab101090

Identifier: PLPSAL-PWY
Synonyms: vitamin B6 salvage I
Pathway class: Vitamin B6 Biosynthesis
Evidence in the reference record: experimental

Summary (from the reference record of this pathway):
General background: Vitamin B6 (VB6) exists in various forms such as the vitamers pyridoxal, pyridoxine and pyridoxamine from which the corresponding phosphorylated derivatives are formed. The active form of vitamin B6, i.e. pyridoxal 5'-phosphate (PLP) is metabolized via two pathways, the de novo biosynthetic pathway and the salvage pathway (this pathway) [PMID 16157873] [PMID 17512961]. VB6 is of essential importance for the survival of any organism as it acts as coenzyme for many enzymes (e.g. transaminases, decarboxylases, dehydratases, racemases) involved in the metabolism of amino acids [PMID 2192609]. In addition, VB6 has been shown to possess a perceived anti-oxidative property which biological significance however remains to be determined [PMID 10687384]. Animals do not have the metabolic ability to biosynthesize VB6 and have to intake the vitamin in their diet. It has been a subject of research to evaluate the evolution of the biosynthesis of vitamin B6 and derivatives in eubacteria, archaebacteria, and eukaryotes indicating the dynamic nature of this pathway, retention of enzymes/reactions involved in the interconversion of a range of vitamers [PMID 10024608] and the resulting differentiation of heterotrophy among the various species [PMID 15483325]. About the pathway: The pyridoxal 5'-phosphate salvage pathway comprises two main reactions catalyzed by pyridoxal kinase (PK) and pyridoxine 5'-phosphate oxidase (PPOX). The former enzyme catalyzes the transfer of a phosphate group from ATP to the 5-hydroxyl group of the B6 vitamers pyridoxal, pyridoxine and pyridoxamine, hence creating either the final pyridoxal 5'-phosphate (PLP) or the phosphorylated intermediates of pyridoxine and pyridoxamine. The enzyme has been isolated from and partially characterized in Arabidopsis thaliana being shown a close similarity to the structure of the mammalian counterpart enzyme [PMID 12244454]. In addition, pyridoxal kinase from Arabidopsis also was shown to contribute to the regulation of Na(+) and K(+) homeostasis [PMID 11910005] and root hair development in Arabidopsis [PMID 12068103]. The 5'-phosphorylated intermediates of pyridoxine and pyridoxamine are substrates for the bifunctional pyridoxine (pyridoxamine) 5'-phosphate oxidase (PPOX) catalyzing their oxidative conversion to pyridoxal 5'-phosphate (PLP). Two isoforms of this enzyme had been partially purified and characterized from wheat expressing different preferences for either pyridoxine 5'- phosphate alone or for both pyridoxine and pyridoxamine 5'-phosphate [PMID 7138019]. The gene encoding PPOX has also been cloned from Arabidopsis, recombinant expressed and partially characterized. In contrary to pyridoxal kinase (PK) predicted to be a cytosolic protein [PMID 12068103] the gene encoding pyridoxine (pyridoxamine) 5'-phosphate oxidase carries a N-terminal plastidial targeting signal [PMID 17224143].
